Protein lipoylation via endogenous pathway in Urechidicola croceus

Class: Protein modification. Proteins placed by automatic annotation (unreviewed entries).

Sub-pathway: protein N(6)-(lipoyl)lysine from octanoyl-[acyl-carrier-protein]
Step 1 of 2: lipoyl(octanoyl) transferase (EC 2.3.1.181). Genes: lipB (LPB138_07575, A0A1D8P7J0)
  octanoyl-[ACP] + L-lysyl-[protein] = N(6)-octanoyl-L-lysyl-[protein] + holo-[ACP] + H(+) [RHEA:17665]
Step 2 of 2: lipoyl synthase (EC 2.8.1.8). Genes: lipA (LPB138_04740, A0A1D8P627)
  [[Fe-S] cluster scaffold protein carrying a second [4Fe-4S](2+) cluster] + N(6)-octanoyl-L-lysyl-[protein] + 2 oxidized [2Fe-2S]-[ferredoxin] + 2 S-adenosyl-L-methionine + 4 H(+) = [[Fe-S] cluster scaffold protein] + N(6)-[(R)-dihydrolipoyl]-L-lysyl-[protein] + 4 Fe(3+) + 2 hydrogen sulfide + 2 5'-deoxyadenosine + 2 L-methionine + 2 reduced [2Fe-2S]-[ferredoxin] [RHEA:16585]
